Organism: Erwinia tasmaniensis Et1/99. Proteins placed by automatic annotation (unreviewed entries).

Member: inosine kinase (EC 2.7.1.73). Genes: gsk (ETA_24630, B2VHW8)
  inosine + ATP = IMP + ADP + H(+) [RHEA:21140]
  guanosine + ATP = GMP + ADP + H(+) [RHEA:27710]

Pathway: GMP biosynthesis via salvage pathway (purine metabolism) in Erwinia tasmaniensis Et1/99.
